EMBL GEMs Actinoplanes awajinensis subsp mycoplanecinus NRRL B 16712: PHAs Metabolism
Organism: Actinoplanes awajinensis subsp mycoplanecinus NRRL B 16712
6 reactions and 1 gene.
The model file names no subsystems; reactions are grouped by the subsystem or pathway that their identifiers have in BiGG, VMH, KEGG or MetaCyc, so a group may be only a fragment of its pathway.

reaction | equation | compartment | EC | gene rule | PMID
3 Hydroxyacyl ACPCoA Transacylase | (R)-3-Hydroxydodecanoyl-[acyl-carrier protein] + CoA <-> Acyl carrier protein + (R)-3-Hydroxydodecanoyl-CoA | cytosol | - | - | -
3 Hydroxyacyl ACPCoA Transacylase | (R)-3-Hydroxytetradecanoyl-[acyl-carrier protein] + CoA <-> Acyl carrier protein + (R)-3-hydroxytetradecanoyl-coa | cytosol | - | - | -
3 Hydroxyacyl ACPCoA Transacylase | (R)-3-Hydroxyoctanoyl-[acyl-carrier protein] + CoA <-> Acyl carrier protein + (R)-Hydroxyoctanoyl-CoA | cytosol | - | - | -
3R  3 Hydroxyacyl CoANADP oxidoreductase | 3-Oxooctanoyl-CoA + H+ + NADPH <-> NADP+ + (R)-Hydroxyoctanoyl-CoA | cytosol | 1.1.1.36 | WP_067697190.1 | -
3R  3 Hydroxyacyl CoANADP oxidoreductase | 3-Oxotetradecanoyl-CoA + H+ + NADPH <-> NADP+ + (R)-3-hydroxytetradecanoyl-coa | cytosol | 1.1.1.36 | WP_067697190.1 | -
R  Hydroxyacyl CoANADP oxidoreductase | 3-Oxododecanoyl-CoA + H+ + NADPH <-> NADP+ + (R)-3-Hydroxydodecanoyl-CoA | cytosol | - | WP_067697190.1 | -